Protoporphyrin-IX biosynthesis in Thiobaca trueperi

Class: Porphyrin-containing compound metabolism. Proteins placed by automatic annotation (unreviewed entries).

Sub-pathway: 5-aminolevulinate from L-glutamyl-tRNA(Glu)
Step 1 of 2: glutamyl-tRNA reductase (EC 1.2.1.70). Genes: hemA (EDC35_102336, A0A4R3N1S1)
  (S)-4-amino-5-oxopentanoate + tRNA(Glu) + NADP(+) = L-glutamyl-tRNA(Glu) + NADPH + H(+) [RHEA:12344]
Step 2 of 2: glutamate-1-semialdehyde 2,1-aminomutase (EC 5.4.3.8). Genes: hemL (EDC35_11092, A0A4R3MSU0)
  (S)-4-amino-5-oxopentanoate = 5-aminolevulinate [RHEA:14265]

Sub-pathway: coproporphyrinogen-III from 5-aminolevulinate
Step 1 of 4: porphobilinogen synthase (EC 4.2.1.24). Genes: EDC35_102125 (A0A4R3N252)
  2 5-aminolevulinate = porphobilinogen + 2 H2O + H(+) [RHEA:24064]
Step 2 of 4: hydroxymethylbilane synthase (EC 2.5.1.61). Genes: hemC (EDC35_10178, A0A4R3N463)
  4 porphobilinogen + H2O = hydroxymethylbilane + 4 NH4(+) [RHEA:13185]
Step 3 of 4: uroporphyrinogen-III synthase (EC 4.2.1.75). Genes: EDC35_10179 (A0A4R3N6L2)
  hydroxymethylbilane = uroporphyrinogen III + H2O [RHEA:18965]
Step 4 of 4: uroporphyrinogen decarboxylase (EC 4.1.1.37). Genes: hemE (EDC35_11029, A0A4V6NZW2)
  uroporphyrinogen III + 4 H(+) = coproporphyrinogen III + 4 CO2 [RHEA:19865]

Sub-pathway: protoporphyrinogen-IX from coproporphyrinogen-III (AdoMet route)
Step 1 of 1: coproporphyrinogen dehydrogenase (EC 1.3.98.3). Genes: EDC35_11328 (A0A4R3MQW6), EDC35_101382 (A0A4V2V285)
  coproporphyrinogen III + 2 S-adenosyl-L-methionine = protoporphyrinogen IX + 2 5'-deoxyadenosine + 2 L-methionine + 2 CO2 [RHEA:15425]

Sub-pathway: protoporphyrinogen-IX from coproporphyrinogen-III (O2 route)
Step 1 of 1: coproporphyrinogen oxidase (EC 1.3.3.3). Genes: hemF (EDC35_106219, A0A4R3MXK6)
  coproporphyrinogen III + O2 + 2 H(+) = protoporphyrinogen IX + 2 CO2 + 2 H2O [RHEA:18257]
